L-methionine biosynthesis via de novo pathway in Amniculicola lignicola CBS 123094

Class: Amino-acid biosynthesis. Proteins placed by automatic annotation (unreviewed entries).

Sub-pathway: L-homoserine from L-aspartate
Step 2 of 3: aspartate-semialdehyde dehydrogenase (EC 1.2.1.11). Genes: P154DRAFT_548292 (A0A6A5W9H7)
  L-aspartate 4-semialdehyde + phosphate + NADP(+) = 4-phospho-L-aspartate + NADPH + H(+) [RHEA:24284]
Step 3 of 3: homoserine dehydrogenase (EC 1.1.1.3). Genes: P154DRAFT_466529 (A0A6A5WQZ2)
  L-homoserine + NADP(+) = L-aspartate 4-semialdehyde + NADPH + H(+) [RHEA:15761]

Not placed at a step:
Other members. Genes: P154DRAFT_474902 (A0A6A5W014)
